L-tryptophan biosynthesis in Penicillium steckii

Class: Amino-acid biosynthesis. Proteins placed by automatic annotation (unreviewed entries).

Sub-pathway: L-tryptophan from chorismate
Step 5 of 5: tryptophan synthase (EC 4.2.1.20). Genes: PENSTE_c024G07556 (A0A1V6SRH4), PENSTE_c013G00072 (A0A1V6T401)
  (1S,2R)-1-C-(indol-3-yl)glycerol 3-phosphate + L-serine = D-glyceraldehyde 3-phosphate + L-tryptophan + H2O [RHEA:10532]

Not placed at a step:
Other members. Genes: PENSTE_c007G02983 (A0A1V6TEP8)
